A KEGG organism pathway
Organism: Acinetobacter tandoii (Prokaryotes > Bacteria > other Gammaproteobacteria > Acinetobacter)
Derived from the reference map by orthology, which does not show that the pathway is active here.

Reaction sequence 1 (genes listed for only part of it):
Step 1: L-Glutamate => 4-Aminobutanoate. Reaction R00261. No gene is listed for this step.
Step 2: 4-Aminobutanoate <=> Succinate semialdehyde. 4-Aminobutanoate + 2-Oxoglutarate <=> Succinate semialdehyde + L-Glutamate (R01648, EC 2.6.1.19). Catalysed by 4-aminobutyrate aminotransferase: gabT (FM020_00160). Alternatively: 4-Aminobutanoate + Pyruvate <=> Succinate semialdehyde + L-Alanine (R10178, EC 2.6.1.96). Catalysed by 4-aminobutyrate---pyruvate transaminase: FM020_06210.
Step 3: Succinate semialdehyde => Succinate. Succinate semialdehyde + NAD+ + H2O <=> Succinate + NADH + H+ (R00713, EC 1.2.1.16). Catalysed by succinate-semialdehyde dehydrogenase / glutarate-semialdehyde dehydrogenase: FM020_00165. Alternatively: Succinate semialdehyde + NADP+ + H2O <=> Succinate + NADPH + H+ (R00714, EC 1.2.1.16, 1.2.1.79). Catalysed by succinate-semialdehyde dehydrogenase / glutarate-semialdehyde dehydrogenase: FM020_00165.

Further reactions:
  L-Glutamate <=> Ammonia + 2-Oxoglutarate. L-Glutamate + NAD+ + H2O <=> 2-Oxoglutarate + Ammonia + NADH + H+ (R00243, EC 1.4.1.3). Catalysed by glutamate dehydrogenase (NAD(P)+): FM020_15420.
  L-Glutamate <=> Ammonia + 2-Oxoglutarate. L-Glutamate + NADP+ + H2O <=> 2-Oxoglutarate + Ammonia + NADPH + H+ (R00248, EC 1.4.1.13, 1.4.1.3, 1.4.1.4). Catalysed by glutamate dehydrogenase (NAD(P)+): FM020_15420; glutamate dehydrogenase (NADP+): FM020_11470; glutamate synthase (NADPH) large chain: gltB (FM020_00580); glutamate synthase (NADPH) small chain: FM020_00585.
  L-Glutamine + 2-Oxoglutarate => L-Glutamate. 2 L-Glutamate + NADP+ <=> L-Glutamine + 2-Oxoglutarate + NADPH + H+ (R00114, EC 1.4.1.13). Catalysed by glutamate synthase (NADPH) large chain: gltB; glutamate synthase (NADPH) small chain: FM020_00585.
  L-Glutamate => L-Glutamine. ATP + L-Glutamate + Ammonia <=> ADP + Orthophosphate + L-Glutamine (R00253, EC 6.3.1.2). Catalysed by glutamine synthetase: glnA (FM020_11285).
  L-Glutamine => Ammonia + L-Glutamate. L-Glutamine + H2O <=> L-Glutamate + Ammonia (R00256, EC 3.5.1.38, 6.3.5.5). Catalysed by carbamoyl-phosphate synthase large subunit: carB (FM020_03245); carbamoyl-phosphate synthase small subunit: carA (FM020_03250); glutamin-(asparagin-)ase: FM020_08250.
  L-Glutamine => Carbamoyl phosphate. 2 ATP + L-Glutamine + HCO3- + H2O <=> 2 ADP + Orthophosphate + L-Glutamate + Carbamoyl phosphate (R00575, EC 6.3.5.5). Catalysed by carbamoyl-phosphate synthase large subunit: carB; carbamoyl-phosphate synthase small subunit: carA.
  L-Glutamine => D-Glucosamine 6-phosphate. L-Glutamine + D-Fructose 6-phosphate <=> L-Glutamate + D-Glucosamine 6-phosphate (R00768, EC 2.6.1.16). Catalysed by glutamine---fructose-6-phosphate transaminase (isomerizing): glmS (FM020_15460).
  L-Glutamine => 5-Phosphoribosylamine. 5-Phosphoribosylamine + Diphosphate + L-Glutamate <=> L-Glutamine + 5-Phospho-alpha-D-ribose 1-diphosphate + H2O (R01072, EC 2.4.2.14). Catalysed by amidophosphoribosyltransferase: purF (FM020_09600).
  (S)-1-Pyrroline-5-carboxylate <=> L-Glutamate. (S)-1-Pyrroline-5-carboxylate + NAD+ + 2 H2O <=> L-Glutamate + NADH + H+ (R00707, EC 1.2.1.88). Catalysed by RHH-type transcriptional regulator, proline utilization regulon repressor / proline dehydrogenase / delta 1-pyrroline-5-carboxylate dehydrogenase: putA (FM020_07390).
  (S)-1-Pyrroline-5-carboxylate <=> L-Glutamate. (S)-1-Pyrroline-5-carboxylate + NADP+ + 2 H2O <=> L-Glutamate + NADPH + H+ (R00708, EC 1.2.1.88). Catalysed by RHH-type transcriptional regulator, proline utilization regulon repressor / proline dehydrogenase / delta 1-pyrroline-5-carboxylate dehydrogenase: putA.
  L-Alanine <=> Pyruvate. L-Alanine + 2-Oxoglutarate <=> Pyruvate + L-Glutamate (R00258, EC 2.6.1.2). Catalysed by alanine-synthesizing transaminase: FM020_10290.
  L-Aspartate <=> Oxaloacetate. L-Aspartate + 2-Oxoglutarate <=> Oxaloacetate + L-Glutamate (R00355, EC 2.6.1.1). Catalysed by aspartate aminotransferase: FM020_04740.
  L-Aspartate => Oxaloacetate. L-Aspartate + H2O + Oxygen <=> Oxaloacetate + Ammonia + Hydrogen peroxide (R00357, EC 1.4.3.16). Catalysed by L-aspartate oxidase: nadB (FM020_04660).
  L-Asparagine => L-Aspartate. L-Asparagine + H2O <=> L-Aspartate + Ammonia (R00485, EC 3.5.1.1, 3.5.1.38). Catalysed by L-asparaginase: FM020_13785; glutamin-(asparagin-)ase: FM020_08250.
  L-Aspartate => Fumarate. L-Aspartate <=> Fumarate + Ammonia (R00490, EC 4.3.1.1). Catalysed by aspartate ammonia-lyase: FM020_08170.
  L-Aspartate <=> D-Aspartate (R00491, EC 5.1.1.13). Catalysed by aspartate racemase: FM020_13915.
  L-Aspartate => N6-(1,2-Dicarboxyethyl)-AMP. GTP + IMP + L-Aspartate <=> GDP + Orthophosphate + N6-(1,2-Dicarboxyethyl)-AMP (R01135, EC 6.3.4.4). Catalysed by adenylosuccinate synthase: FM020_05545.
  N6-(1,2-Dicarboxyethyl)-AMP => Fumarate. N6-(1,2-Dicarboxyethyl)-AMP <=> Fumarate + AMP (R01083, EC 4.3.2.2). Catalysed by adenylosuccinate lyase: purB (FM020_04875).
  L-Aspartate => N-Carbamoyl-L-aspartate. Carbamoyl phosphate + L-Aspartate <=> Orthophosphate + N-Carbamoyl-L-aspartate (R01397, EC 2.1.3.2). Catalysed by aspartate carbamoyltransferase catalytic subunit: FM020_05595.
  L-Aspartate => N-(L-Arginino)succinate. ATP + L-Citrulline + L-Aspartate <=> AMP + Diphosphate + N-(L-Arginino)succinate (R01954, EC 6.3.4.5). Catalysed by argininosuccinate synthase: argG (FM020_03850).
  N-(L-Arginino)succinate => Fumarate. N-(L-Arginino)succinate <=> Fumarate + L-Arginine (R01086, EC 4.3.2.1). Catalysed by argininosuccinate lyase: argH (FM020_14775).

Compounds on the reference map, across all species:
Ammonia; Pyruvate; L-Glutamate; 2-Oxoglutarate; Oxaloacetate; L-Alanine; Succinate; L-Aspartate; L-Glutamine; Fumarate; L-Asparagine; Citrate; Carbamoyl phosphate; Succinate semialdehyde; 4-Aminobutanoate; D-Glucosamine 6-phosphate; D-Aspartate; N-Carbamoyl-L-aspartate; 2-Oxoglutaramate; N-Acetyl-L-aspartate; 2-Oxosuccinamate; 5-Phosphoribosylamine; N-(L-Arginino)succinate; N6-(1,2-Dicarboxyethyl)-AMP; (S)-1-Pyrroline-5-carboxylate; N-Acetylaspartylglutamate; beta-Citryl-L-glutamate; N-Acetylaspartylglutamylglutamate

The pathway described above: Alanine, aspartate and glutamate metabolism - Acinetobacter tandoii
KEGG pathway atn00250
Class: Metabolism > Amino acid metabolism

Related pathways:
  Glycolysis / Gluconeogenesis; Citrate cycle (TCA cycle); Arginine biosynthesis; Purine metabolism; Pyrimidine metabolism; Glycine, serine and threonine metabolism; Monobactam biosynthesis; Lysine biosynthesis; Arginine and proline metabolism; Histidine metabolism; beta-Alanine metabolism; Cyanoamino acid metabolism; D-Amino acid metabolism; Glutathione metabolism; Amino sugar and nucleotide sugar metabolism; Pyruvate metabolism; Glyoxylate and dicarboxylate metabolism; Butanoate metabolism; C5-Branched dibasic acid metabolism; Nicotinate and nicotinamide metabolism; Pantothenate and CoA biosynthesis; Porphyrin metabolism; Nitrogen metabolism
